Organism: Oryza sativa ssp. japonica
Source: MapMan bin assignment (PLAZA 5.0)

Genes assigned to this bin (2):
- LOC4350528 (6-phosphogluconate dehydrogenase, decarboxylating 2, chloroplastic-like)
- LOC4339892 (6-phosphogluconate dehydrogenase, decarboxylating 1-like)

MapMan bin: Carbohydrate metabolism > oxidative pentose phosphate pathway > oxidative phase > 6-phosphogluconate dehydrogenase
Identifier: 3.9.1.3
Parent bin: Carbohydrate metabolism > oxidative pentose phosphate pathway > oxidative phase
